Pathway: Caprolactam degradation - Streptomyces huangiella
KEGG pathway shug00930
Organism: Streptomyces huangiella (Prokaryotes > Bacteria > Actinomycetota > Streptomyces)
Derived from the reference map by orthology, which does not show that the pathway is active here.
Only part of this genome's gene assignments is listed here.
Class: Metabolism > Xenobiotics biodegradation and metabolism

## Reactions
  5-Carboxy-2-pentenoyl-CoA => (3S)-3-Hydroxyadipyl-CoA. 5-Carboxy-2-pentenoyl-CoA + H2O <=> (3S)-3-Hydroxyadipyl-CoA (R06942, EC 4.2.1.17). Catalysed by enoyl-CoA hydratase: ABVG11_12050.
